4 hydroxyphenylacetate catabolism in Legionella birminghamensis CDC 1407 AL 14
Subsystem of EMBL GEMs Legionella birminghamensis CDC 1407 AL 14, a genome-scale metabolic model of Legionella birminghamensis CDC 1407 AL 14. It holds 8 reactions and 4 genes.
The model file names no subsystems; reactions are grouped by the subsystem or pathway that their identifiers have in BiGG, VMH, KEGG or MetaCyc, so a group may be only a fragment of its pathway.

reaction | equation | compartment | EC | gene rule | PMID
4 hydroxyphenylacetate 3 monooxygenase FADH2 | FADH2 + O2 + 4-Hydroxyphenylacetate -> FAD + H2O + 3-4-Dihydroxyphenylacetate | cytosol | 1.14.14.9 | WP_058523414.1 | -
3 4 dihydroxyphenylacetate 2 3 dioxygenase | O2 + 3-4-Dihydroxyphenylacetate -> H+ + 2-Hydroxy-5-carboxymethylmuconate-Semialdehyde | cytosol | 1.13.11.15 | - | -
4 carboxy 2 hydroxymuconate 6 semialdehyde dehydrogenase | H2O + NAD+ + 2-Hydroxy-5-carboxymethylmuconate-Semialdehyde -> 2 H+ + NADH + 5-Carboxymethyl-2-hydroxymuconate | cytosol | 1.2.1.60 | WP_058524108.1 | -
5 carboxymethyl 2 hydroxymuconate delta isomerase | 5-Carboxymethyl-2-hydroxymuconate -> 5-Carboxy-2-oxohept-3-enedioate | cytosol | 5.3.3.10 | - | -
5 carboxy 2 oxohept 3 enedioate decarboxylation | H+ + 5-Carboxy-2-oxohept-3-enedioate -> CO2 + 2-Hydroxyhepta-2-4-dienedioate | cytosol | - | WP_058522623.1 | -
2hh24dd hydratase | H2O + 2-Hydroxyhepta-2-4-dienedioate -> 4-Hydroxy-2-ketopimelate | cytosol | - | - | -
4h2kpi Lyase | 4-Hydroxy-2-ketopimelate -> Pyruvate + Succinic semialdehyde | cytosol | 4.1.2.52 | - | -
4 hydroxyphenylacetate 3 monooxygenase nadh | H+ + NADH + O2 + 4-Hydroxyphenylacetate -> H2O + NAD+ + 3-4-Dihydroxyphenylacetate | cytosol | 1.14.14.9 | WP_058523414.1 or WP_058523415.1 | -